Glycine biosynthesis in Nocardioides agri

Class: Amino-acid biosynthesis. Proteins placed by automatic annotation (unreviewed entries).

Sub-pathway: glycine from L-serine
Step 1 of 1: glycine hydroxymethyltransferase (EC 2.1.2.1). Genes: glyA (GON03_02140, A0A6L6XM40)
  (6R)-5,10-methylene-5,6,7,8-tetrahydrofolate + glycine + H2O = (6S)-5,6,7,8-tetrahydrofolate + L-serine [RHEA:15481]
